ADAM17
Organism: Sus scrofa
Protein name: Disintegrin and metalloproteinase domain-containing protein 17

Receptors in cell-cell communication lists:
- CD9 (CD9 antigen): listed by ConnectomeDB2025; inferred from the human pair; PMID 21365281
- IL1R2: listed by ConnectomeDB2025; inferred from the human pair; PMID 22575642
- IL6R (Interleukin-6 receptor subunit alpha): listed by ConnectomeDB2025; inferred from the human pair; PMID 22575642
- ITGA5: listed by ConnectomeDB2025; inferred from the human pair; PMID 14970227
- ITGA6: listed by ConnectomeDB2025; inferred from the human pair; PMID 23888051
- ITGB1 (Integrin beta-1): listed by ConnectomeDB2025; inferred from the human pair; PMID 14970227, 23888051
- TNFRSF1A (Tumor necrosis factor receptor superfamily member 1A): listed by ConnectomeDB2025; inferred from the human pair; PMID 28794434